O-Antigen repeat unit biosynthesis - Anoxybacillus sp. PDR2
KEGG pathway and00542
Organism: Anoxybacillus sp. PDR2 (Prokaryotes > Bacteria > Bacilli > Anoxybacillus)
Projected from a reference pathway through KEGG orthologs, so not all of it need apply to this organism.
Class: Metabolism > Glycan biosynthesis and metabolism

O-antigen is a repetitive glycan polymer synthesized as the most variable part in the lipopolysaccharide (LPS) biosynthesis (map00541). Structural diversity of O-antigen repeat units results from genetic diversity as summarized here for completely sequenced Escherichia coli genomes, many of which are for pathogenic strains.

[Genes]
* GRQ40_16770: undecaprenyl/decaprenyl-phosphate alpha-N-acetylglucosaminyl 1-phosphate transferase [K02851; EC 2.7.8.33, 2.7.8.35]
